Metabolic network rhea_KORVE of Koribacter versatilis (strain Ellin345): one group of reactions.

- RNA 3'-terminal-phosphate cyclase (ATP): a 3'-end 3'-phospho-ribonucleotide-RNA + ATP <=> a 3'-end 2',3'-cyclophospho-ribonucleotide-RNA + diphosphate + AMP [generic compartment 1]. Genes: Acid345_1272

Group: Ligases: forming phosphoric ester bonds (EC 6.5)
